AGORA2 Bifidobacterium longum ERR2221141: Pyruvate metabolism
Organism: Bifidobacterium longum ERR2221141
12 reactions and 11 genes.

1. aldehyde dehydrogenase (aminoacetaldehyde, nad[c]) (AACGLYDH), EC 1.2.1.3
   Aminoacetaldehyde + Water + Nicotinamide adenine dinucleotide <=> Glycine + 2 proton + Nicotinamide adenine dinucleotide - reduced  (cytosol)
   Genes: ERR2221141.contigs.RAST.CDS.1890
   MetaNetX MNXR27865

2. acetaldehyde dehydrogenase (acetylating) (ACALD), EC 1.2.1.10
   Acetaldehyde + Coenzyme A + Nicotinamide adenine dinucleotide <=> Acetyl-CoA + proton + Nicotinamide adenine dinucleotide - reduced  (cytosol)
   Genes: ERR2221141.contigs.RAST.CDS.264
   MetaNetX MNXR353

3. Acetyl-CoA:carbon-dioxide ligase (ADP-forming) (ACCOACL), EC 6.4.1.2
   Acetyl-CoA + Carboxybiotin-carboxyl-carrier protein => Holocarboxylase (biotin covalent bound to Lys residue of apoC) + Malonyl-CoA  (cytosol)
   Genes: ERR2221141.contigs.RAST.CDS.413 and ERR2221141.contigs.RAST.CDS.413
   MetaNetX MNXR48676

4. phosphotransacetylase (PTAr), EC 2.3.1.8
   Acetyl-CoA + hydrogenphosphate <=> Acetyl phosphate + Coenzyme A  (cytosol)
   Genes: ERR2221141.contigs.RAST.CDS.523
   MetaNetX MNXR4502

5. acetate kinase (ACKr), EC 2.7.2.1
   Acetate + ATP <=> Acetyl phosphate + ADP  (cytosol)
   Genes: ERR2221141.contigs.RAST.CDS.522
   MetaNetX MNXR390

6. acylphosphatase (2) (ACYP_2), EC 3.6.1.7
   Acetyl phosphate + Water => Acetate + proton + hydrogenphosphate  (cytosol)
   Genes: ERR2221141.contigs.RAST.CDS.224
   MetaNetX MNXR461

7. alcohol dehydrogenase (glycerol) (ALCD19), EC 1.1.1.1
   D-Glyceraldehyde + proton + Nicotinamide adenine dinucleotide - reduced <=> Glycerol + Nicotinamide adenine dinucleotide  (cytosol)
   Genes: ERR2221141.contigs.RAST.CDS.264
   MetaNetX MNXR68334

8. L-Lactate dehydrogenase, irreversible (L_LACD)
   2 Ferricytochrome c + L-lactate => 2 Ferrocytochrome C + 2 proton + Pyruvate  (cytosol)
   Genes: ERR2221141.contigs.RAST.CDS.152 or ERR2221141.contigs.RAST.CDS.209

9. pyruvate formate lyase (PFL), EC 2.3.1.54
   Coenzyme A + Pyruvate => Acetyl-CoA + Formate  (cytosol)
   Genes: ERR2221141.contigs.RAST.CDS.1297 or ERR2221141.contigs.RAST.CDS.1296
   MetaNetX MNXR4175

10. L-Lactate dehydrogenase (ubiquinone) (L_LACD2), EC 1.1.2.3
   L-lactate + Ubiquinone-8 => Pyruvate + Ubiquinol-8  (cytosol)
   Genes: ERR2221141.contigs.RAST.CDS.209 or ERR2221141.contigs.RAST.CDS.152
   MetaNetX MNXR55668

11. L-Lactate dehydrogenase (menaquinone) (L_LACD3), EC 1.1.2.3
   L-lactate + Menaquinone 8 => Menaquinol 8 + Pyruvate  (cytosol)
   Genes: ERR2221141.contigs.RAST.CDS.209 or ERR2221141.contigs.RAST.CDS.152
   MetaNetX MNXR69304

12. phosphoenolpyruvate carboxylase, reversible (PPCr), EC 4.1.1.31
   proton + Oxaloacetate + hydrogenphosphate <=> Carbon dioxide + Water + Phosphoenolpyruvate  (cytosol)
   Genes: ERR2221141.contigs.RAST.CDS.1404
   MetaNetX MNXR4381